# RNA processing > pre-mRNA splicing > spliceosome assembly and disassembly > RNA helicase activities > RNA helicase (Prp22)

Organism: Carpinus fangiana
Source: MapMan bin assignment (PLAZA 5.0)

Genes assigned to this bin (2):
- Cfa008870
- Cfa016355

Identifier: 16.2.7.1.7
Parent bin: RNA processing > pre-mRNA splicing > spliceosome assembly and disassembly > RNA helicase activities
